Organism: Halobacillus dabanensis. Proteins placed by automatic annotation (unreviewed entries).

Sub-pathway: L-glutamate 5-semialdehyde from L-glutamate
Step 1 of 2: glutamate 5-kinase (EC 2.7.2.11). Genes: proB (SAMN04487936_104306, A0A1I3UFT1), proB (SAMN04487936_10924, A0A1I3XNB8)
  L-glutamate + ATP = L-glutamyl 5-phosphate + ADP [RHEA:14877]
Step 2 of 2: glutamate-5-semialdehyde dehydrogenase (EC 1.2.1.41). Genes: proA (SAMN04487936_10925, A0A1I3XM34)
  L-glutamate 5-semialdehyde + phosphate + NADP(+) = L-glutamyl 5-phosphate + NADPH + H(+) [RHEA:19541]

Sub-pathway: L-glutamate 5-semialdehyde from L-ornithine
Step 1 of 1: ornithine aminotransferase (EC 2.6.1.13). Genes: rocD (SAMN04487936_103185, A0A1I3T2C8)
  a 2-oxocarboxylate + L-ornithine = L-glutamate 5-semialdehyde + an L-alpha-amino acid [RHEA:13877]

Sub-pathway: L-proline from L-glutamate 5-semialdehyde
Step 1 of 1: pyrroline-5-carboxylate reductase (EC 1.5.1.2). Genes: proC (SAMN04487936_101254, A0A1I3PCD3)
  L-proline + NAD(+) = (S)-1-pyrroline-5-carboxylate + NADH + 2 H(+) [RHEA:14105]
  L-proline + NADP(+) = (S)-1-pyrroline-5-carboxylate + NADPH + 2 H(+) [RHEA:14109]
Step 1 of 1: pyrroline-5-carboxylate reductase (EC 1.5.1.2). Genes: proC (SAMN04487936_10347, A0A1I3SPE0), proC (SAMN04487936_10923, A0A1I3XM01)
  L-proline + NADP(+) = (S)-1-pyrroline-5-carboxylate + NADPH + 2 H(+) [RHEA:14109]
  L-proline + NAD(+) = (S)-1-pyrroline-5-carboxylate + NADH + 2 H(+) [RHEA:14105]

Pathway: L-proline biosynthesis (amino-acid biosynthesis) in Halobacillus dabanensis.
